# Folate biosynthesis - Pandoraea thiooxydans
KEGG pathway ptx00790
Organism: Pandoraea thiooxydans (Prokaryotes > Bacteria > Betaproteobacteria > Pandoraea)
Derived from the reference map by orthology, which does not show that the pathway is active here.
Class: Metabolism > Metabolism of cofactors and vitamins

Tetrahydrofolate biosynthesis, GTP => THF (module M00126, complete in this genome)
1. GTP => Formamidopyrimidine nucleoside triphosphate. GTP + H2O <=> Formamidopyrimidine nucleoside triphosphate (R00428, EC 3.5.4.16). Catalysed by GTP cyclohydrolase IA: ABW99_00780; GTP cyclohydrolase IB: ABW99_10550.
2. Formamidopyrimidine nucleoside triphosphate => 2,5-Diaminopyrimidine nucleoside triphosphate. Formamidopyrimidine nucleoside triphosphate + H2O <=> 2,5-Diaminopyrimidine nucleoside triphosphate + Formate (R05046, EC 3.5.4.16). Catalysed by GTP cyclohydrolase IA: ABW99_00780; GTP cyclohydrolase IB: ABW99_10550.
3. 2,5-Diaminopyrimidine nucleoside triphosphate <=> 2,5-Diamino-6-(5'-triphosphoryl-3',4'-trihydroxy-2'-oxopentyl)-amino-4-oxopyrimidine (R05048, EC 3.5.4.16). Catalysed by GTP cyclohydrolase IA: ABW99_00780; GTP cyclohydrolase IB: ABW99_10550.
4. 2,5-Diamino-6-(5'-triphosphoryl-3',4'-trihydroxy-2'-oxopentyl)-amino-4-oxopyrimidine => 7,8-Dihydroneopterin 3'-triphosphate. 7,8-Dihydroneopterin 3'-triphosphate + H2O <=> 2,5-Diamino-6-(5'-triphosphoryl-3',4'-trihydroxy-2'-oxopentyl)-amino-4-oxopyrimidine (R04639, EC 3.5.4.16). Catalysed by GTP cyclohydrolase IA: ABW99_00780; GTP cyclohydrolase IB: ABW99_10550.
5. 7,8-Dihydroneopterin 3'-triphosphate => Dihydroneopterin phosphate. 7,8-Dihydroneopterin 3'-triphosphate + H2O <=> Dihydroneopterin phosphate + Diphosphate (R04638, EC 3.6.1.67). Catalysed by dihydroneopterin triphosphate diphosphatase: ABW99_13830.
6. Dihydroneopterin phosphate => 7,8-Dihydroneopterin. Reaction R04621. No gene is listed for this step.
7. 7,8-Dihydroneopterin => 6-(Hydroxymethyl)-7,8-dihydropterin. 7,8-Dihydroneopterin <=> Glycolaldehyde + 6-(Hydroxymethyl)-7,8-dihydropterin (R03504, EC 4.1.2.25). Catalysed by 7,8-dihydroneopterin aldolase/epimerase/oxygenase: ABW99_15925.
8. 6-(Hydroxymethyl)-7,8-dihydropterin => 6-Hydroxymethyl-7,8-dihydropterin diphosphate. ATP + 6-(Hydroxymethyl)-7,8-dihydropterin <=> AMP + 6-Hydroxymethyl-7,8-dihydropterin diphosphate (R03503, EC 2.7.6.3). Catalysed by 2-amino-4-hydroxy-6-hydroxymethyldihydropteridine diphosphokinase: ABW99_19435.
9. From the product of step 7: 6-(Hydroxymethyl)-7,8-dihydropterin => Dihydropteroate. 6-(Hydroxymethyl)-7,8-dihydropterin + 4-Aminobenzoate <=> Dihydropteroate + H2O (R03066, EC 2.5.1.15). Catalysed by dihydropteroate synthase: ABW99_11325.
10. From the product of step 8: 6-Hydroxymethyl-7,8-dihydropterin diphosphate => Dihydropteroate. 6-Hydroxymethyl-7,8-dihydropterin diphosphate + 4-Aminobenzoate <=> Diphosphate + Dihydropteroate (R03067, EC 2.5.1.15). Catalysed by dihydropteroate synthase: ABW99_11325.
11. Dihydropteroate => Dihydrofolate. ATP + Dihydropteroate + L-Glutamate <=> ADP + Orthophosphate + Dihydrofolate (R02237, EC 6.3.2.12, 6.3.2.17). Catalysed by dihydrofolate synthase / folylpolyglutamate synthase: ABW99_10090.
12. Dihydrofolate <=> Tetrahydrofolate. Tetrahydrofolate + NAD+ <=> Dihydrofolate + NADH + H+ (R00936, EC 1.5.1.3). Catalysed by dihydrofolate reductase: ABW99_10825. Alternatively: Tetrahydrofolate + NADP+ <=> Dihydrofolate + NADPH + H+ (R00939, EC 1.5.1.3). Catalysed by dihydrofolate reductase: ABW99_10825.

PreQ1 biosynthesis, GTP => 7-Aminomethyl-7-deazaguanine (module M00988, complete in this genome)
1. GTP => Formamidopyrimidine nucleoside triphosphate. Reaction R00428 (ABW99_00780, ABW99_10550), as in step 1 of module M00126.
2. Formamidopyrimidine nucleoside triphosphate => 2,5-Diaminopyrimidine nucleoside triphosphate. Reaction R05046 (ABW99_00780, ABW99_10550), as in step 2 of module M00126.
3. 2,5-Diaminopyrimidine nucleoside triphosphate => 2,5-Diamino-6-(5'-triphosphoryl-3',4'-trihydroxy-2'-oxopentyl)-amino-4-oxopyrimidine. Reaction R05048 (ABW99_00780, ABW99_10550), as in step 3 of module M00126.
4. 2,5-Diamino-6-(5'-triphosphoryl-3',4'-trihydroxy-2'-oxopentyl)-amino-4-oxopyrimidine => 7,8-Dihydroneopterin 3'-triphosphate. Reaction R04639 (ABW99_00780, ABW99_10550), as in step 4 of module M00126.
5. 7,8-Dihydroneopterin 3'-triphosphate => 6-Carboxy-5,6,7,8-tetrahydropterin. 7,8-Dihydroneopterin 3'-triphosphate + H2O <=> 6-Carboxy-5,6,7,8-tetrahydropterin + Acetaldehyde + Triphosphate (R09959, EC 4.1.2.50). Catalysed by 6-pyruvoyltetrahydropterin/6-carboxytetrahydropterin synthase: ABW99_16355, ABW99_16830.
6. 6-Carboxy-5,6,7,8-tetrahydropterin => 7-Carboxy-7-carbaguanine. 6-Carboxy-5,6,7,8-tetrahydropterin <=> 7-Carboxy-7-carbaguanine + Ammonia (R10002, EC 4.3.99.3). Catalysed by 7-carboxy-7-deazaguanine synthase: ABW99_16360.
7. 7-Carboxy-7-carbaguanine => 7-Cyano-7-carbaguanine. 2 ATP + Ammonia + 7-Carboxy-7-carbaguanine <=> 2 AMP + 2 Diphosphate + 7-Cyano-7-carbaguanine (R09978, EC 6.3.4.20). Catalysed by 7-cyano-7-deazaguanine synthase: ABW99_16365, ABW99_16835.
8. 7-Cyano-7-carbaguanine => 7-Aminomethyl-7-carbaguanine. 7-Aminomethyl-7-carbaguanine + 2 NADP+ <=> 7-Cyano-7-carbaguanine + 2 NADPH + 2 H+ (R07605, EC 1.7.1.13). Catalysed by 7-cyano-7-deazaguanine reductase: ABW99_13935.

Molybdenum cofactor biosynthesis, GTP => molybdenum cofactor (module M00880, complete in this genome)
1. GTP => (8S)-3',8-Cyclo-7,8-dihydroguanosine 5'-triphosphate. GTP + S-Adenosyl-L-methionine + Reduced acceptor <=> (8S)-3',8-Cyclo-7,8-dihydroguanosine 5'-triphosphate + 5'-Deoxyadenosine + L-Methionine + Acceptor (R09394, EC 4.1.99.22). Catalysed by GTP 3',8-cyclase: ABW99_12815.
2. (8S)-3',8-Cyclo-7,8-dihydroguanosine 5'-triphosphate => Precursor Z. (8S)-3',8-Cyclo-7,8-dihydroguanosine 5'-triphosphate + H2O <=> Precursor Z + Diphosphate (R11372, EC 4.6.1.17). Catalysed by cyclic pyranopterin monophosphate synthase: ABW99_20270.
3. Precursor Z => Molybdopterin. Precursor Z + 2 Thiocarboxy-[sulfur-carrier protein] <=> Molybdopterin + 2 Sulfur-carrier protein (R09395, EC 2.8.1.12). Catalysed by molybdopterin synthase catalytic subunit: ABW99_08600.
4. Molybdopterin => Adenylated molybdopterin. ATP + Molybdopterin <=> Diphosphate + Adenylated molybdopterin (R09726, EC 2.7.7.75). Catalysed by molybdopterin adenylyltransferase: ABW99_10865.
5. Adenylated molybdopterin => Molybdoenzyme molybdenum cofactor. Adenylated molybdopterin + Molybdate <=> Molybdoenzyme molybdenum cofactor + AMP + H2O (R09735, EC 2.10.1.1). Catalysed by molybdopterin molybdotransferase: ABW99_08610, ABW99_12825.

Further reactions
* GTP => 2,5-Diamino-6-(5-phospho-D-ribosylamino)pyrimidin-4(3H)-one. GTP + 4 H2O <=> Formate + 2,5-Diamino-6-(5-phospho-D-ribosylamino)pyrimidin-4(3H)-one + 2 Orthophosphate (R00425, EC 3.5.4.25). Catalysed by 3,4-dihydroxy 2-butanone 4-phosphate synthase / GTP cyclohydrolase II: ABW99_19900.
* 7,8-Dihydroneopterin 3'-triphosphate => 6-Pyruvoyltetrahydropterin. 7,8-Dihydroneopterin 3'-triphosphate <=> 6-Pyruvoyltetrahydropterin + Triphosphate (R04286, EC 4.2.3.12). Catalysed by 6-pyruvoyltetrahydropterin/6-carboxytetrahydropterin synthase: ABW99_16355, ABW99_16830.
* 7,8-Dihydroneopterin => 7,8-Dihydroxanthopterin. 7,8-Dihydroneopterin + Oxygen <=> 7,8-Dihydroxanthopterin + Formate + Glycolaldehyde (R11037, EC 1.13.11.81). Catalysed by 7,8-dihydroneopterin aldolase/epimerase/oxygenase: ABW99_15925.
* 7,8-Dihydroneopterin <=> 7,8-Dihydromonapterin (R11073, EC 5.1.99.8). Catalysed by 7,8-dihydroneopterin aldolase/epimerase/oxygenase: ABW99_15925.
* Dihydrofolate <=> Folate. Dihydrofolate + NAD+ <=> Folate + NADH + H+ (R02235, EC 1.5.1.3). Catalysed by dihydrofolate reductase: ABW99_10825.
* Folate => Tetrahydrofolate. Tetrahydrofolate + 2 NAD+ <=> Folate + 2 NADH + 2 H+ (R00937, EC 1.5.1.3). Catalysed by dihydrofolate reductase: ABW99_10825.
* Tetrahydrofolate <=> THF-L-glutamate. ATP + Tetrahydrofolate + L-Glutamate <=> ADP + Orthophosphate + THF-L-glutamate (R00942, EC 6.3.2.17). Catalysed by dihydrofolate synthase / folylpolyglutamate synthase: ABW99_10090.
* Folate => Tetrahydrofolate. Tetrahydrofolate + 2 NADP+ <=> Folate + 2 NADPH + 2 H+ (R00940, EC 1.5.1.3). Catalysed by dihydrofolate reductase: ABW99_10825.
* Dihydrofolate <=> Folate. Dihydrofolate + NADP+ <=> Folate + NADPH + H+ (R02236, EC 1.5.1.3). Catalysed by dihydrofolate reductase: ABW99_10825.
* 4a-Hydroxytetrahydrobiopterin => Dihydrobiopterin. 4a-Hydroxytetrahydrobiopterin <=> Dihydrobiopterin + H2O (R04734, EC 4.2.1.96). Catalysed by 4a-hydroxytetrahydrobiopterin dehydratase: ABW99_16980.
* 7,8-Dihydrobiopterin => Tetrahydrobiopterin. Tetrahydrobiopterin + NADP+ <=> 7,8-Dihydrobiopterin + NADPH + H+ (R11765, EC 1.5.1.3). Catalysed by dihydrofolate reductase: ABW99_10825.
* Molybdoenzyme molybdenum cofactor => Guanylyl molybdenum cofactor. Molybdoenzyme molybdenum cofactor + GTP <=> Guanylyl molybdenum cofactor + Diphosphate (R11581, EC 2.7.7.77). Catalysed by molybdenum cofactor guanylyltransferase: ABW99_12820.
* Molybdoenzyme molybdenum cofactor => Cytidylyl molybdenum cofactor. Molybdoenzyme molybdenum cofactor + CTP <=> Cytidylyl molybdenum cofactor + Diphosphate (R11582, EC 2.7.7.76). Catalysed by molybdenum cofactor cytidylyltransferase: ABW99_13910.
* Chorismate => 4-Amino-4-deoxychorismate. Chorismate + L-Glutamine <=> 4-Amino-4-deoxychorismate + L-Glutamate (R01716, EC 2.6.1.85). Catalysed by para-aminobenzoate synthetase / 4-amino-4-deoxychorismate lyase: ABW99_19420.
* 4-Amino-4-deoxychorismate => 4-Aminobenzoate. 4-Amino-4-deoxychorismate <=> 4-Aminobenzoate + Pyruvate (R05553, EC 4.1.3.38). Catalysed by para-aminobenzoate synthetase / 4-amino-4-deoxychorismate lyase: ABW99_19420.
* THF-polyglutamate <=> THF-polyglutamate. ATP + THF-polyglutamate(n) + L-Glutamate <=> ADP + Orthophosphate + THF-polyglutamate(n+1) (R04241, EC 6.3.2.17). Catalysed by dihydrofolate synthase / folylpolyglutamate synthase: ABW99_10090.

Modules complete in this genome
* Tetrahydrofolate biosynthesis, GTP => THF (M00126)
* Molybdenum cofactor biosynthesis, GTP => molybdenum cofactor (M00880)
* PreQ1 biosynthesis, GTP => 7-Aminomethyl-7-deazaguanine (M00988)
